One carbon pool by folate in Gardnerella bretellae
Subsystem of 698961.3 (emmamglass/Gardnerella_Pangenome), a genome-scale metabolic model of Gardnerella bretellae. It holds 13 reactions and 8 genes.
The model file names no subsystems; reactions are grouped by the subsystem or pathway that their identifiers have in BiGG, VMH, KEGG or MetaCyc, so a group may be only a fragment of its pathway.
Identifiers like gva:HMPREF0424_1029 are KEGG genes, often of other species, which seem to stand in for this genome's matching genes.

reaction | equation | compartment | EC | gene rule | PMID
rxn35343_c: N2-Formyl-N1-(5-phospho-D-ribosyl)glycinamide formyltransferase | 2 H+ + Tetrahydrofolate + N-Formyl-GAR <=> 5-10-Methenyltetrahydrofolate + GAR + H2O | cytosol | 2.1.2.2 | gva:HMPREF0424_1029 | -
rxn35246_c: Methenyltetrahydrofolate Cyclohydrolase | H+ + 10-Formyltetrahydrofolate <=> H2O + 5-10-Methenyltetrahydrofolate | cytosol | 3.5.4.9 | gva:HMPREF0424_0600 | -
rxn32777_c: Methylenetetrahydrofolate Dehydrogenase (Nadp+) | NADPH + 5-10-Methenyltetrahydrofolate <=> 5-10-Methylenetetrahydrofolate + NADP | cytosol | 1.5.1.5 | gva:HMPREF0424_0600 | -
rxn35346_c: 5-Methyltetrahydrofolate:Nad+ Oxidoreductase | NADH + H+ + 5-10-Methylenetetrahydrofolate <=> 5-Methyltetrahydrofolate + NAD | cytosol | 1.5.1.20 | gva:HMPREF0424_0933 | -
rxn31870_c: 5,10-methylenetetrahydrofolate reductase (FADH)-(NADP) | NADPH + H+ + 5-10-Methylenetetrahydrofolate <=> NADP + 5-Methyltetrahydrofolate | cytosol | 1.5.1.20 | gva:HMPREF0424_0933 | -
rxn30128_c: 10-Formyltetrahydrofolate:L-methionyl-tRNA N-formyltransferase | 10-Formyltetrahydrofolate + L-Methionyl-tRNA <=> N-Formylmethionyl-tRNA + H+ + Tetrahydrofolate | cytosol | 2.1.2.9 | exm:U719_10860 or tmr:Tmar_0918 or gva:HMPREF0424_0899 | -
rxn31923_c: Formate--Tetrahydrofolate Ligase | Formate + ATP + Tetrahydrofolate <=> ADP + Phosphate + 10-Formyltetrahydrofolate | cytosol | 6.3.4.3 | gva:HMPREF0424_1261 | -
rxn12649_c: 5,6,7,8-Tetrahydrofolate:Nadp+ Oxidoreductase | Folate + 2 NADPH + 2 H+ <=> 2 NADP + Tetrahydrofolate | cytosol | 1.5.1.3 | gva:HMPREF0424_0405 | -
rxn30104_c: 5,6,7,8-tetrahydrofolate:NADP+ oxidoreductase | NADP + Tetrahydrofolate <=> NADPH + H+ + Dihydrofolate | cytosol | 1.5.1.3 | gva:HMPREF0424_0405 | -
rxn01601_c: Dihydrofolate:NAD+ oxidoreductase | NAD + Dihydrofolate <=> NADH + H+ + Folate | cytosol | 1.5.1.3 | gva:HMPREF0424_0405 | -
rxn14120_c: 5,6,7,8-Tetrahydrofolate:NAD+ oxidoreductase | 2 NAD + Tetrahydrofolate <=> 2 NADH + 2 H+ + Folate | cytosol | 1.5.1.3 | gva:HMPREF0424_0405 | -
rxn01602_c: Dihydrofolate:NADP+ oxidoreductase | NADP + Dihydrofolate <=> NADPH + H+ + Folate | cytosol | 1.5.1.3 | gva:HMPREF0424_0405 | -
rxn32434_c: 5,6,7,8-Tetrahydrofolate:NAD+ oxidoreductase | NADH + H+ + Dihydrofolate <=> NAD + Tetrahydrofolate | cytosol | 1.5.1.3 | gva:HMPREF0424_0405 | -

Genes: gva:HMPREF0424_1029, exm:U719_10860, tmr:Tmar_0918, gva:HMPREF0424_0899, gva:HMPREF0424_1261, gva:HMPREF0424_0600, gva:HMPREF0424_0933, gva:HMPREF0424_0405